Organism: Carica papaya
Source: MapMan bin assignment (PLAZA 5.0)

Genes assigned to this bin (4):
Cpa.g.sc1.418, Cpa.g.sc10.88, Cpa.g.sc81.135, Cpa.g.sc81.136

MapMan bin: Chromatin organisation > DNA methylation > RNA-directed DNA methylation (RdDM) pathway > regulatory protein (IDN/IDP)
Identifier: 12.5.1.4
Parent bin: Chromatin organisation > DNA methylation > RNA-directed DNA methylation (RdDM) pathway
